MapMan bin: Nucleotide metabolism > deoxynucleotides > biosynthesis > ribonucleoside-diphosphate reductase heterodimer > small subunit
Species: Zoysia japonica ssp. nagirizaki
Database: MapMan bin assignment (PLAZA 5.0)
Identifier: 6.3.1.1.2
Parent bin: Nucleotide metabolism > deoxynucleotides > biosynthesis > ribonucleoside-diphosphate reductase heterodimer

Genes assigned to this bin (2):
- Zjn_sc00093.1.g00620.1.sm.mk
- Zjn_sc00131.1.g00510.1.sm.mk
